Lysine degradation in unclassified Clostridiales 6 (metagenomic species pangenome msp_0492)
Subsystem of Gut microbiome atlas model msp_0492, a genome-scale metabolic model of unclassified Clostridiales 6 (metagenomic species pangenome msp_0492). It holds 4 reactions.
The model file names no subsystems; reactions are grouped by the subsystem or pathway that their identifiers have in BiGG, VMH, KEGG or MetaCyc, so a group may be only a fragment of its pathway.

reaction | equation | compartment | EC | gene rule | PMID
L-Lysine carboxy-lyase | L-Lysine + H+ → CO2 + Cadaverine | cytosol | 4.1.1.18 | - | -
4-Trimethylammoniobutanal:NAD+ 1-oxidoreductase | H2O + NAD + 4-Trimethylammoniobutanal → NADH + 2 H+ + gamma-butyrobetaine | cytosol | 1.2.1.3, 1.2.1.47 | - | -
5,10-Methylenetetrahydrofolate:glycine hydroxymethyltransferase | Glycine + 4-Trimethylammoniobutanal ⇌ 3-Hydroxy-N6,N6,N6-trimethyl-L-lysine | cytosol | 2.1.2.1, 4.1.2.- | - | -
D-Lysine:2-oxocarboxylate aminotransferase | D-Lysine + 2-Oxo acid ⇌ H+ + 2-Oxo-6-aminocaproate + D-Amino acid | cytosol | 2.6.1.21 | - | -